Organism: Zea mays CML333
Source: MaizeGDB_E2P2_CML333 E2P2 pathway table (computationally predicted pathway/genome database)

Steps:
1. protoheme + (2E,6E)-farnesyl diphosphate + H2O => ferroheme o + diphosphate (EC 2.5.1.141)
   enzyme: heme o synthase, encoded by Zm00026ab005610, Zm00026ab404440
2. ferroheme o + H2O + an oxidized electron carrier => ferroheme i + a reduced two electron carrier
   no enzyme is linked to this step in the database
3. ferroheme i + H2O + an oxidized electron carrier => hydroxyferroheme i + a reduced two electron carrier
   no enzyme is linked to this step in the database
4. hydroxyferroheme i => ferroheme a + H2O (spontaneous)

Genes (2): Zm00026ab005610, Zm00026ab404440

This is the pathway heme a biosynthesis

Identifier: PWY-7856
Pathway class: Heme Biosynthesis
Linked pathways: protoheme -> heme b biosynthesis II (oxygen-independent) -> heme b biosynthesis I (aerobic)
Evidence in the reference record: experimental
